Organism: Beta vulgaris subsp. vulgaris
Source: MapMan bin assignment (MapMan store resource 534)

Genes assigned to this bin (1):
- bv7_163030_mwgx

MapMan bin: Cell wall organisation > pectin > rhamnogalacturonan I > modification and degradation > rhamnogalacturonan-I O-acetyltransferase (TBL)
Identifier: 21.3.2.2.2
Parent bin: Cell wall organisation > pectin > rhamnogalacturonan I > modification and degradation
